Gluconeogenesis in Rhizomicrobium palustre

Class: Carbohydrate biosynthesis. Proteins placed by automatic annotation (unreviewed entries).

Member: triose-phosphate isomerase (EC 5.3.1.1). Genes: tpiA (FHS83_003022, A0A846N161)
  D-glyceraldehyde 3-phosphate = dihydroxyacetone phosphate [RHEA:18585]
Member: phosphoenolpyruvate carboxykinase (ATP) (EC 4.1.1.49). Genes: pckA (FHS83_001580, A0A846MZ22)
  oxaloacetate + ATP = phosphoenolpyruvate + ADP + CO2 [RHEA:18617]
